D-gluconate degradation in Calocera viscosa TUFC12733

Class: Carbohydrate acid metabolism. Proteins placed by automatic annotation (unreviewed entries).

Member: gluconokinase (EC 2.7.1.12). Genes: CALVIDRAFT_522337 (A0A167GMQ9)
  D-gluconate + ATP = 6-phospho-D-gluconate + ADP + H(+) [RHEA:19433]
